Organism: Planctopirus limnophila DSM 3776. Proteins placed by automatic annotation (unreviewed entries).

Sub-pathway: L-methionine from S-methyl-5-thio-alpha-D-ribose 1-phosphate
Step 1 of 6: S-methyl-5-thioribose-1-phosphate isomerase (EC 5.3.1.23). Genes: mtnA (Plim_1381, D5SVE5)
  5-(methylsulfanyl)-alpha-D-ribose 1-phosphate = 5-(methylsulfanyl)-D-ribulose 1-phosphate [RHEA:19989]

Pathway: L-methionine biosynthesis via salvage pathway (amino-acid biosynthesis) in Planctopirus limnophila DSM 3776.
